Organism: Allium sativum
Source: MapMan bin assignment (PLAZA 5.0)

Genes assigned to this bin (4):
Asa2G01929, Asa4G02568, Asa7G02614, Asa7G05467

MapMan bin: Protein homeostasis > protein quality control > Hsp60 chaperone system > Hsp60-co-chaperone (Hsp20)
Identifier: 19.1.7.2
Parent bin: Protein homeostasis > protein quality control > Hsp60 chaperone system
